A KEGG organism pathway
Organism: Synechocystis sp. PCC 6803 (Prokaryotes > Bacteria > Cyanobacteriota > Synechocystis)
Genes are placed on KEGG's reference pathway by orthology. The organism may not use every step.

## Reactions
- trans,trans-Farnesyl diphosphate => Presqualene diphosphate. 2 trans,trans-Farnesyl diphosphate <=> Diphosphate + Presqualene diphosphate (R00702, EC 2.5.1.21). Catalysed by farnesyl-diphosphate farnesyltransferase: MYO_128830.
- Presqualene diphosphate => Squalene. Presqualene diphosphate + NADPH + H+ <=> Diphosphate + Squalene + NADP+ (R02872, EC 2.5.1.21). Catalysed by farnesyl-diphosphate farnesyltransferase: MYO_128830.

## Compounds on the reference map, across all species
Cholesterol; trans,trans-Farnesyl diphosphate; Squalene; (S)-2,3-Epoxysqualene; 7-Dehydrocholesterol; Lathosterol; Calcidiol; Calcitriol; Ergosterol; Lanosterol; beta-Sitosterol; Campesterol; Desmosterol; Cycloartenol; Obtusifoliol; Cycloeucalenol; Cholesterol ester; Presqualene diphosphate; 5alpha-Cholest-8-en-3beta-ol; Fecosterol; 4alpha-Methylzymosterol; 7-Dehydrodesmosterol; 14-Demethyllanosterol; 24,25-Dihydrolanosterol; Zymosterol; 5alpha-Cholesta-7,24-dien-3beta-ol; Ergosta-5,7,22,24(28)-tetraen-3beta-ol; Vitamin D2; Stigmasterol; Vitamin D3; Secalciferol; Brassicasterol; Isofucosterol; 24-Methylidenecycloartanol; 4,4-Dimethyl-5alpha-cholesta-8,14,24-trien-3beta-ol; 4alpha-Methyl-5alpha-ergosta-8,14,24(28)-trien-3beta-ol; 24-Methylenelophenol; 24-Ethylidenelophenol; 4alpha-Methylfecosterol; Episterol; 5-Dehydroepisterol; 24-Methylenecholesterol; Delta7-Avenasterol; 5-Dehydroavenasterol; 4alpha-Methylzymosterol-4-carboxylate; 3-Keto-4-methylzymosterol; 4,4-Dimethyl-5alpha-cholesta-8-en-3beta-ol; Calcitetrol; 24-epi-Campesterol; 4alpha-Carboxy-5alpha-cholesta-8,24-dien-3beta-ol; 3beta-Hydroxy-4beta,14alpha-dimethyl-9beta,19-cyclo-5alpha-ergost-24(24(1))-en-4alpha-carboxylate; 3beta-Hydroxyergosta-7,24(24(1))-dien-4alpha-carboxylate; 4alpha-Carboxy-stigmasta-7,24(24(1))-dien-3beta-ol; Cycloeucalenone; Episterone; Avenastenone; Zymosterone

Name of this pathway: Steroid biosynthesis - Synechocystis sp. PCC 6803
KEGG pathway syz00100
Class: Metabolism > Lipid metabolism

## Related pathways
- Terpenoid backbone biosynthesis
